A KEGG organism pathway
Organism: Lacunisphaera limnophila (Prokaryotes > Bacteria > Verrucomicrobiota > Lacunisphaera)
Projected from a reference pathway through KEGG orthologs, so not all of it need apply to this organism.

## Reaction sequence 1
(1) Pyruvate => (S)-2-Acetolactate. (S)-2-Acetolactate + CO2 <=> 2 Pyruvate (R00226, EC 2.2.1.6). Catalysed by acetolactate synthase I/II/III large subunit: ilvB1 (Verru16b_03458); acetolactate synthase I/III small subunit: ilvH (Verru16b_03457).
(2) (S)-2-Acetolactate <=> 3-Hydroxy-3-methyl-2-oxobutanoic acid (R05071, EC 1.1.1.86). Catalysed by ketol-acid reductoisomerase: ilvC (Verru16b_03456).
(3) 3-Hydroxy-3-methyl-2-oxobutanoic acid <=> (R)-2,3-Dihydroxy-3-methylbutanoate. (R)-2,3-Dihydroxy-3-methylbutanoate + NADP+ <=> 3-Hydroxy-3-methyl-2-oxobutanoic acid + NADPH + H+ (R04440, EC 1.1.1.86). Catalysed by ketol-acid reductoisomerase: ilvC.
* Alternative to steps 2-3: (S)-2-Acetolactate => (R)-2,3-Dihydroxy-3-methylbutanoate. (R)-2,3-Dihydroxy-3-methylbutanoate + NADP+ <=> (S)-2-Acetolactate + NADPH + H+ (R04439, EC 1.1.1.86). Catalysed by ketol-acid reductoisomerase: ilvC.
(4) (R)-2,3-Dihydroxy-3-methylbutanoate => 3-Methyl-2-oxobutanoic acid. (R)-2,3-Dihydroxy-3-methylbutanoate <=> 3-Methyl-2-oxobutanoic acid + H2O (R04441, EC 4.2.1.9). Catalysed by dihydroxy-acid dehydratase: ilvD_2 (Verru16b_03459).
(5) 3-Methyl-2-oxobutanoic acid => L-Valine. L-Valine + 2-Oxoglutarate <=> 3-Methyl-2-oxobutanoic acid + L-Glutamate (R01214, EC 2.6.1.42). Catalysed by branched-chain amino acid aminotransferase: ilvE (Verru16b_02711).
(6) New starting compound: 2-Oxobutanoate => (S)-2-Aceto-2-hydroxybutanoate. Pyruvate + 2-Oxobutanoate <=> (S)-2-Aceto-2-hydroxybutanoate + CO2 (R08648, EC 2.2.1.6). Catalysed by acetolactate synthase I/II/III large subunit: ilvB1; acetolactate synthase I/III small subunit: ilvH.
(7) (S)-2-Aceto-2-hydroxybutanoate <=> (R)-3-Hydroxy-3-methyl-2-oxopentanoate (R05069, EC 1.1.1.86). Catalysed by ketol-acid reductoisomerase: ilvC.
(8) (R)-3-Hydroxy-3-methyl-2-oxopentanoate <=> (R)-2,3-Dihydroxy-3-methylpentanoate. (R)-2,3-Dihydroxy-3-methylpentanoate + NADP+ <=> (R)-3-Hydroxy-3-methyl-2-oxopentanoate + NADPH + H+ (R05068, EC 1.1.1.86). Catalysed by ketol-acid reductoisomerase: ilvC.
(9) (R)-2,3-Dihydroxy-3-methylpentanoate => (S)-3-Methyl-2-oxopentanoic acid. (R)-2,3-Dihydroxy-3-methylpentanoate <=> (S)-3-Methyl-2-oxopentanoic acid + H2O (R05070, EC 4.2.1.9). Catalysed by dihydroxy-acid dehydratase: ilvD_2.
(10) (S)-3-Methyl-2-oxopentanoic acid => L-Isoleucine. L-Isoleucine + 2-Oxoglutarate <=> (S)-3-Methyl-2-oxopentanoic acid + L-Glutamate (R02199, EC 2.6.1.42). Catalysed by branched-chain amino acid aminotransferase: ilvE.

## Reaction sequence 2
(1) 3-Methyl-2-oxobutanoic acid + Acetyl-CoA => alpha-Isopropylmalate. alpha-Isopropylmalate + CoA <=> Acetyl-CoA + 3-Methyl-2-oxobutanoic acid + H2O (R01213, EC 2.3.3.13). Catalysed by 2-isopropylmalate synthase: leuA_1 (Verru16b_03453), leuA_2 (Verru16b_03454).
(2) alpha-Isopropylmalate <=> (2R,3S)-3-Isopropylmalate. alpha-Isopropylmalate <=> 2-Isopropylmaleate + H2O (R03968, EC 4.2.1.33). Catalysed by 3-isopropylmalate/(R)-2-methylmalate dehydratase large subunit: leuC (Verru16b_01992); 3-isopropylmalate/(R)-2-methylmalate dehydratase small subunit: leuD (Verru16b_01991). Then: (2R,3S)-3-Isopropylmalate <=> 2-Isopropylmaleate + H2O (R04001, EC 4.2.1.33). Catalysed by 3-isopropylmalate/(R)-2-methylmalate dehydratase large subunit: leuC; 3-isopropylmalate/(R)-2-methylmalate dehydratase small subunit: leuD.
(3) (2R,3S)-3-Isopropylmalate => 4-Methyl-2-oxopentanoate. (2R,3S)-3-Isopropylmalate + NAD+ <=> (2S)-2-Isopropyl-3-oxosuccinate + NADH + H+ (R04426, EC 1.1.1.85). Catalysed by 3-isopropylmalate dehydrogenase: leuB (Verru16b_03451). Then: 4-Methyl-2-oxopentanoate + CO2 <=> (2S)-2-Isopropyl-3-oxosuccinate (R01652). Non-enzymatic.

## Reaction sequence 3 (genes listed for only part of it)
(1) Pyruvate => (R)-2-Methylmalate. Reaction R07399. No gene is listed for this step.
(2) (R)-2-Methylmalate => 2-Methylmaleate. (R)-2-Methylmalate <=> 2-Methylmaleate + H2O (R03896, EC 4.2.1.35). Catalysed by 3-isopropylmalate/(R)-2-methylmalate dehydratase large subunit: leuC; 3-isopropylmalate/(R)-2-methylmalate dehydratase small subunit: leuD.
(3) 2-Methylmaleate => D-erythro-3-Methylmalate. 2-Methylmaleate + H2O <=> D-erythro-3-Methylmalate (R03898, EC 4.2.1.35). Catalysed by 3-isopropylmalate/(R)-2-methylmalate dehydratase large subunit: leuC; 3-isopropylmalate/(R)-2-methylmalate dehydratase small subunit: leuD.
(4) D-erythro-3-Methylmalate => 2-Oxobutanoate. 2-Oxobutanoate + CO2 + NADH + H+ <=> D-erythro-3-Methylmalate + NAD+ (R00994, EC 1.1.1.85). Catalysed by 3-isopropylmalate dehydrogenase: leuB.

## Further reactions
* L-Threonine => 2-Oxobutanoate. L-Threonine <=> 2-Oxobutanoate + Ammonia (R00996, EC 4.3.1.19). Catalysed by threonine dehydratase: tdcB_1 (Verru16b_01152).
* L-Leucine <=> 4-Methyl-2-oxopentanoate. L-Leucine + 2-Oxoglutarate <=> 4-Methyl-2-oxopentanoate + L-Glutamate (R01090, EC 2.6.1.42). Catalysed by branched-chain amino acid aminotransferase: ilvE.

Name of this pathway: Valine, leucine and isoleucine biosynthesis - Lacunisphaera limnophila
KEGG pathway obg00290
Class: Metabolism > Amino acid metabolism

## Modules complete in this genome
* Valine/isoleucine biosynthesis, pyruvate => valine / 2-oxobutanoate => isoleucine (M00019)
* Isoleucine biosynthesis, threonine => 2-oxobutanoate => isoleucine (M00570)
* Leucine biosynthesis, 2-oxoisovalerate => 2-oxoisocaproate (M00432)
